Riboflavin metabolism in Gardnerella bretellae
Subsystem of 698961.3 (emmamglass/bacterialvaginosis_interactions), a genome-scale metabolic model of Gardnerella bretellae. It holds 4 reactions and 3 genes.
The model file names no subsystems; reactions are grouped by the subsystem or pathway that their identifiers have in BiGG, VMH, KEGG or MetaCyc, so a group may be only a fragment of its pathway.
The model names genes by KEGG entries, such as gva:HMPREF0424_0288. These are probably homologs, not this organism's own genes.

1. ATP:riboflavin 5'-phosphotransferase (rxn32424_c), EC 2.7.1.26
   Riboflavin + ATP ⇌ FMN + ADP  (cytosol)
   Genes: gva:HMPREF0424_0288 or sbr:SY1_23010

2. ATP:FMN adenylyltransferase (rxn33129_c), EC 2.7.7.2
   ATP + FMN → FAD + PPi  (cytosol)
   Genes: gva:HMPREF0424_0288 or sbr:SY1_23010

3. 5-amino-6-(5-phosphoribitylamino)uracil phosphatase (rxn31834_c), EC 3.1.3.-, 3.1.3.104
   5-Amino-6--5-phosphoribitylaminouracil + H2O → 4--1-D-Ribitylamino-5-aminouracil + Phosphate  (cytosol)
   Genes: lbw:C3V36_08805

4. FAD nucleotidohydrolase (rxn00121_c), EC 3.6.1.18, 3.6.1.9
   FAD + H2O → FMN + AMP + 2 H+  (cytosol)